Detoxification

Organism: Beta vulgaris
Source: Plant Reactome R-BVU-9613003

Inferred computationally, by protein orthology, from the curated rice pathway; names of forms and residue numbers follow that pathway's proteins.

Part of: Metabolism and regulation
Sub-pathways:
- Reactive oxygen species (ROS) homeostasis

Members (sub-pathways included) (12): BVRB_013620, LOC104887645, LOC104890306, LOC104891015, LOC104892228, LOC104892465, LOC104895045, LOC104895046, LOC104899994, LOC104901666, LOC104902979, LOC104908898
Oryza sativa Japonica Group genes: CPK13, CPK5, RBOHE, RBOHF